Organism: Actinoalloteichus hoggarensis. Proteins placed by automatic annotation (unreviewed entries).

Other members. Genes: lspA1 (AHOG_09110, A0A221W103), lspA2 (AHOG_09520, A0A221W1F4)

Pathway: lipoprotein biosynthesis (signal peptide cleavage) (protein modification) in Actinoalloteichus hoggarensis.
